Carbohydrate-active enzymes of one genome, by CAZy family (locus or protein name [GenBank protein]).
Glycoside Hydrolases (GH) in 25 proteins; GlycosylTransferases (GT) in 15 proteins; Carbohydrate Esterases (CE) in 2 proteins; Carbohydrate-Binding Modules (CBM) in 3 proteins

GH2
  QIU18_14005 (fragment) [WGU70484.1]
  QIU18_14000 (fragment) [WGU70483.1]
GH3
  QIU18_14515 [WGU70547.1]
GH13
  QIU18_07580 [WGU69577.1]
GH18
  QIU18_05030 (fragment) [WGU71257.1]
  QIU18_05025 (fragment) [WGU71256.1]
GH20
  QIU18_14455 (fragment) [WGU70539.1]
  QIU18_14450 (fragment) [WGU70538.1]
  QIU18_12295 (fragment) [WGU70240.1]
  QIU18_12300 (fragment) [WGU70241.1]
  QIU18_12305 (fragment) [WGU70242.1]
  QIU18_07765 (fragment) [WGU69601.1]
GH23
  QIU18_02355 [WGU70902.1]
GH24
  QIU18_13045 [WGU70344.1]
GH29
  QIU18_14780 (fragment) [WGU70583.1]
  QIU18_14785 (fragment) [WGU70584.1]
  QIU18_03030 [WGU71008.1]
  QIU18_14775 (fragment) [WGU71643.1]
  QIU18_14790 (fragment) [WGU70585.1]
  QIU18_04965 [WGU71247.1]
GH30
  QIU18_01840 [WGU70848.1]
GH31+CBM32
  QIU18_12055 [WGU70205.1]
GH84
  QIU18_13745 [WGU70450.1]
GH109
  QIU18_10185 [WGU69929.1]
GH123
  QIU18_00800 [WGU70714.1]
GT2
  QIU18_10500 (fragment) [WGU69972.1]
  QIU18_10505 (fragment) [WGU69973.1]
  QIU18_13925 [WGU70472.1]
  QIU18_00845 [WGU71565.1]
  QIU18_01010 (fragment) [WGU70742.1]
  QIU18_08180 [WGU69658.1]
GT4
  QIU18_00985 (fragment) [WGU70737.1]
  QIU18_10460 (fragment) [WGU69964.1]
  QIU18_10405 (fragment) [WGU69954.1]
  QIU18_10470 (fragment) [WGU69966.1]
GT5
  QIU18_06245 (fragment) [WGU71414.1]
GT8
  QIU18_10525 [WGU69977.1]
GT9
  QIU18_02115 [WGU71574.1]
GT51
  QIU18_09285 [WGU69795.1]
GT119
  QIU18_11420 (RodA) [WGU70111.1]
CE4
  QIU18_05925 [WGU71372.1]
CE14
  QIU18_00810 (Bshb1) [WGU70715.1]
CBM50
  QIU18_04290 [WGU71158.1]
CBM50+CBM50+CBM50
  QIU18_00700 [WGU70703.1]

The entry described above is Capnocytophaga canimorsus AUH_CC_2023_1.